One subsystem of EMBL GEMs Helicobacter ailurogastricus, a genome-scale metabolic model of Helicobacter ailurogastricus: 17 reactions and 3 genes.
The model file names no subsystems; reactions are grouped by the subsystem or pathway that their identifiers have in BiGG, VMH, KEGG or MetaCyc, so a group may be only a fragment of its pathway.

1. Calcium / sodium antiporter (1:1)
   Calcium [cytosol] + Sodium [periplasm] <-> Sodium [cytosol] + Calcium [periplasm]

2. Cadmium (+2) transport in via permease (no H+)
   Cadmium [periplasm] -> Cadmium [cytosol]

3. Chloride transport out via proton antiport (2:1) (periplasm)
   H+ [cytosol] + 2 Chloride [periplasm] -> 2 Chloride [cytosol] + H+ [periplasm]

4. Cobalt transport in via permease (no H+)
   Co2+ [periplasm] -> Co2+ [cytosol]

5. Fe-enterobactin transport via ABC system (periplasm), EC 3.6.3.34
   ATP [cytosol] + H2O [cytosol] + Fe-enterobactin [periplasm] -> ADP [cytosol] + Fe-enterobactin [cytosol] + H+ [cytosol] + Phosphate [cytosol]

6. Fe-enterobactin reduction (Fe(III)-unloading)
   2 Fe-enterobactin + Reduced riboflavin -> 2 Enterochelin + 2 Fe2+ + 2 H+ + Riboflavin  (cytosol)

7. Enterochelin transport (secretion periplasm)
   Enterochelin [periplasm] + H+ [periplasm] -> H+ [cytosol] + Enterochelin [extracellular space]

8. Potassium transport out via proton antiport (periplasm)
   Potassium [cytosol] + H+ [periplasm] -> H+ [cytosol] + Potassium [periplasm]
   Genes: HAL07_RS06835 [WP_053945543_1]

9. Ammonia reversible transport (periplasm)
   Ammonium [periplasm] <-> Ammonium [cytosol]
   Genes: none (spontaneous)

10. Salmochelin S4 Fe III transport via ABC system periplasm
   ATP [cytosol] + H2O [cytosol] + Salmochelin-S4-Fe-III [periplasm] -> ADP [cytosol] + H+ [cytosol] + Phosphate [cytosol] + Salmochelin-S4-Fe-III [cytosol]

11. Salmochelin S4 Fe III reduction Fe III unloading
   Reduced riboflavin + 2 Salmochelin-S4-Fe-III -> 2 Fe2+ + 2 H+ + Riboflavin + 2 Salmochelin-S4  (cytosol)

12. Salmochelin S4 transport secretion periplasm
   H+ [periplasm] + Salmochelin-S4 [periplasm] -> H+ [cytosol] + Salmochelin-S4 [extracellular space]

13. Sulfate transport in via proton symport (periplasm to cytoplasm)
   H+ [periplasm] + Sulfate [periplasm] -> H+ [cytosol] + Sulfate [cytosol]

14. Copper (Cu+2) ABC transporter (periplasm), EC 3.6.3.4
   ATP [cytosol] + Cu2+ [cytosol] + H2O [cytosol] -> ADP [cytosol] + H+ [cytosol] + Phosphate [cytosol] + Cu2+ [periplasm]
   Genes: HAL07_RS02740 [WP_053944994_1]

15. Copper transport in via permease (no H+)
   Cu2+ [periplasm] -> Cu2+ [cytosol]

16. Zinc (Zn+2) ABC transporter, efflux (periplasm), EC 3.6.3.5
   ATP [cytosol] + H2O [cytosol] + Zinc [cytosol] -> ADP [cytosol] + H+ [cytosol] + Phosphate [cytosol] + Zinc [periplasm]
   Genes: HAL07_RS05665 [WP_053945421_1]

17. Zinc transport in via permease (no H+)
   Zinc [periplasm] -> Zinc [cytosol]

Subsystem: Inorganic Ion Transport and Metabolism